Glycolysis / Gluconeogenesis - Pseudonocardia petroleophila
KEGG pathway ppel00010
Organism: Pseudonocardia petroleophila (Prokaryotes > Bacteria > Actinomycetota > Pseudonocardia)
Genes are placed on KEGG's reference pathway by orthology. The organism may not use every step.
Class: Metabolism > Carbohydrate metabolism

Glycolysis (Embden-Meyerhof pathway), glucose => pyruvate (module M00001, complete in this genome)
1) alpha-D-Glucose => alpha-D-Glucose 6-phosphate. ATP + alpha-D-Glucose <=> ADP + alpha-D-Glucose 6-phosphate (R01786, EC 2.7.1.2). Catalysed by glucokinase: H6H00_30450, H6H00_27640. Alternatively: Polyphosphate + alpha-D-Glucose <=> Polyphosphate + alpha-D-Glucose 6-phosphate (R02189, EC 2.7.1.63). Catalysed by polyphosphate glucokinase: H6H00_17825.
2) alpha-D-Glucose 6-phosphate <=> D-Fructose 6-phosphate (R13199, EC 5.3.1.9). Catalysed by glucose-6-phosphate isomerase: pgi (H6H00_17820).
3) D-Fructose 6-phosphate => D-Fructose 1,6-bisphosphate. ATP + D-Fructose 6-phosphate <=> ADP + D-Fructose 1,6-bisphosphate (R00756, EC 2.7.1.11). Catalysed by 6-phosphofructokinase 1: H6H00_02035; ATP-dependent phosphofructokinase / diphosphate-dependent phosphofructokinase: H6H00_13685.
4) D-Fructose 1,6-bisphosphate <=> Glycerone phosphate + D-Glyceraldehyde 3-phosphate (R01068, EC 4.1.2.13). Catalysed by fructose-bisphosphate aldolase, class II: fbaA (H6H00_09285).
5) Glycerone phosphate <=> D-Glyceraldehyde 3-phosphate. D-Glyceraldehyde 3-phosphate <=> Glycerone phosphate (R01015, EC 5.3.1.1). Catalysed by triosephosphate isomerase (TIM): H6H00_22850.
6) D-Glyceraldehyde 3-phosphate <=> 3-Phospho-D-glyceroyl phosphate. D-Glyceraldehyde 3-phosphate + Orthophosphate + NAD+ <=> 3-Phospho-D-glyceroyl phosphate + NADH + H+ (R01061, EC 1.2.1.12). Catalysed by glyceraldehyde 3-phosphate dehydrogenase (phosphorylating): gap (H6H00_22840), gap (H6H00_25250).
7) 3-Phospho-D-glyceroyl phosphate <=> 3-Phospho-D-glycerate. ATP + 3-Phospho-D-glycerate <=> ADP + 3-Phospho-D-glyceroyl phosphate (R01512, EC 2.7.2.3). Catalysed by phosphoglycerate kinase: H6H00_22845.
8) 3-Phospho-D-glycerate <=> 2-Phospho-D-glycerate. 2-Phospho-D-glycerate <=> 3-Phospho-D-glycerate (R01518, EC 5.4.2.11). Catalysed by 2,3-bisphosphoglycerate-dependent phosphoglycerate mutase: H6H00_11205.
9) 2-Phospho-D-glycerate <=> Phosphoenolpyruvate. 2-Phospho-D-glycerate <=> Phosphoenolpyruvate + H2O (R00658, EC 4.2.1.11). Catalysed by enolase 1/2/3: eno (H6H00_04190).
10) Phosphoenolpyruvate => Pyruvate. ATP + Pyruvate <=> ADP + Phosphoenolpyruvate (R00200, EC 2.7.1.40). Catalysed by pyruvate kinase: pyk (H6H00_27165).

Gluconeogenesis, oxaloacetate => fructose-6P (module M00003, complete in this genome)
1) Oxaloacetate => Phosphoenolpyruvate. GTP + Oxaloacetate <=> GDP + Phosphoenolpyruvate + CO2 (R00431, EC 4.1.1.32). Catalysed by phosphoenolpyruvate carboxykinase (GTP): H6H00_09755. Alternatively: ITP + Oxaloacetate <=> IDP + Phosphoenolpyruvate + CO2 (R00726, EC 4.1.1.32). Catalysed by phosphoenolpyruvate carboxykinase (GTP): H6H00_09755.
2) Phosphoenolpyruvate <=> 2-Phospho-D-glycerate. Reaction R00658 (eno), as in step 9 of module M00001.
3) 2-Phospho-D-glycerate <=> 3-Phospho-D-glycerate. Reaction R01518 (H6H00_11205), as in step 8 of module M00001.
4) 3-Phospho-D-glycerate <=> 3-Phospho-D-glyceroyl phosphate. Reaction R01512 (H6H00_22845), as in step 7 of module M00001.
5) 3-Phospho-D-glyceroyl phosphate <=> D-Glyceraldehyde 3-phosphate. Reaction R01061 (gap), as in step 6 of module M00001.
6) D-Glyceraldehyde 3-phosphate <=> Glycerone phosphate. Reaction R01015 (H6H00_22850), as in step 5 of module M00001.
7) Glycerone phosphate + D-Glyceraldehyde 3-phosphate <=> D-Fructose 1,6-bisphosphate. Reaction R01068 (fbaA), as in step 4 of module M00001.
8) D-Fructose 1,6-bisphosphate => D-Fructose 6-phosphate. D-Fructose 1,6-bisphosphate + H2O <=> D-Fructose 6-phosphate + Orthophosphate (R00762, EC 3.1.3.11). Catalysed by fructose-1,6-bisphosphatase II: glpX (H6H00_03895).

Pyruvate oxidation, pyruvate => acetyl-CoA (module M00307, complete in this genome)
1) Pyruvate + Thiamin diphosphate => 2-(alpha-Hydroxyethyl)thiamine diphosphate. Pyruvate + Thiamin diphosphate <=> 2-(alpha-Hydroxyethyl)thiamine diphosphate + CO2 (R00014, EC 1.2.4.1). Catalysed by pyruvate dehydrogenase E1 component subunit alpha: H6H00_14445; pyruvate dehydrogenase E1 component subunit beta: H6H00_14450; pyruvate dehydrogenase E1 component: H6H00_30035, aceE (H6H00_17155).
2) 2-(alpha-Hydroxyethyl)thiamine diphosphate + Enzyme N6-(lipoyl)lysine <=> [Dihydrolipoyllysine-residue acetyltransferase] S-acetyldihydrolipoyllysine + Thiamin diphosphate (R03270, EC 1.2.4.1). Catalysed by pyruvate dehydrogenase E1 component subunit alpha: H6H00_14445; pyruvate dehydrogenase E1 component subunit beta: H6H00_14450; pyruvate dehydrogenase E1 component: H6H00_30035, aceE.
3) [Dihydrolipoyllysine-residue acetyltransferase] S-acetyldihydrolipoyllysine <=> Acetyl-CoA + Enzyme N6-(dihydrolipoyl)lysine. Acetyl-CoA + Enzyme N6-(dihydrolipoyl)lysine <=> CoA + [Dihydrolipoyllysine-residue acetyltransferase] S-acetyldihydrolipoyllysine (R02569, EC 2.3.1.12). Catalysed by pyruvate dehydrogenase E2 component (dihydrolipoyllysine-residue acetyltransferase): sucB (H6H00_17640).
Alternative to steps 1-3: Pyruvate => Acetyl-CoA. Pyruvate + CoA + NAD+ <=> Acetyl-CoA + CO2 + NADH + H+ (R00209, EC 1.2.1.104). Catalysed by pyruvate dehydrogenase E1 component subunit alpha: H6H00_14445; pyruvate dehydrogenase E1 component subunit beta: H6H00_14450; pyruvate dehydrogenase E1 component: H6H00_30035, aceE; dihydrolipoyl dehydrogenase: lpdA (H6H00_14460), lpdA (H6H00_17645); pyruvate dehydrogenase E2 component (dihydrolipoyllysine-residue acetyltransferase): sucB. Alternatively: 2 Reduced ferredoxin + Acetyl-CoA + CO2 + 2 H+ <=> 2 Oxidized ferredoxin + Pyruvate + CoA (R01196, EC 1.2.7.11). Catalysed by 2-oxoglutarate/2-oxoacid ferredoxin oxidoreductase subunit alpha: H6H00_11730; 2-oxoglutarate/2-oxoacid ferredoxin oxidoreductase subunit beta: H6H00_11725.
4) Enzyme N6-(dihydrolipoyl)lysine <=> Enzyme N6-(lipoyl)lysine. Enzyme N6-(dihydrolipoyl)lysine + NAD+ <=> Enzyme N6-(lipoyl)lysine + NADH + H+ (R07618, EC 1.8.1.4). Catalysed by dihydrolipoyl dehydrogenase: lpdA.

Further reactions
alpha-D-Glucose <=> beta-D-Glucose (R01602, EC 5.1.3.3). Catalysed by aldose 1-epimerase: H6H00_01590, H6H00_08935.
beta-D-Glucose => beta-D-Glucose 6-phosphate. ATP + beta-D-Glucose <=> ADP + beta-D-Glucose 6-phosphate (R01600, EC 2.7.1.2). Catalysed by glucokinase: H6H00_30450, H6H00_27640.
beta-D-Glucose => beta-D-Glucose 6-phosphate. Polyphosphate + beta-D-Glucose <=> Polyphosphate + beta-D-Glucose 6-phosphate (R02187, EC 2.7.1.63). Catalysed by polyphosphate glucokinase: H6H00_17825.
alpha-D-Glucose 6-phosphate <=> beta-D-Glucose 6-phosphate (R02739, EC 5.3.1.9). Catalysed by glucose-6-phosphate isomerase: pgi.
alpha-D-Glucose 6-phosphate <=> beta-D-Fructose 6-phosphate (R02740, EC 5.3.1.9). Catalysed by glucose-6-phosphate isomerase: pgi.
D-Fructose 6-phosphate <=> D-Fructose 1,6-bisphosphate. Diphosphate + D-Fructose 6-phosphate <=> Orthophosphate + D-Fructose 1,6-bisphosphate (R00764, EC 2.7.1.90). Catalysed by ATP-dependent phosphofructokinase / diphosphate-dependent phosphofructokinase: H6H00_13685.
Pyruvate <=> Phosphoenolpyruvate. ATP + Pyruvate + Orthophosphate <=> AMP + Phosphoenolpyruvate + Diphosphate (R00206, EC 2.7.9.1). Catalysed by pyruvate, orthophosphate dikinase: H6H00_22835.
Acetate => Acetyl-CoA. ATP + Acetate + CoA <=> AMP + Diphosphate + Acetyl-CoA (R00235, EC 6.2.1.1). Catalysed by acetyl-CoA synthetase: H6H00_29690, acs (H6H00_06285), H6H00_17445, H6H00_19205, acs (H6H00_26985).
Acetaldehyde <=> Acetate. Acetaldehyde + NAD+ + H2O <=> Acetate + NADH + H+ (R00710, EC 1.2.1.3). Catalysed by aldehyde dehydrogenase (NAD+): H6H00_29260, H6H00_29470, H6H00_00680, H6H00_12865, H6H00_15225, H6H00_18350, H6H00_19275.
Acetaldehyde <=> Acetate. Acetaldehyde + NADP+ + H2O <=> Acetate + NADPH + H+ (R00711, EC 1.2.1.-). Catalysed by aldehyde dehydrogenase: H6H00_10025.
Ethanol <=> Acetaldehyde. Ethanol + NADP+ <=> Acetaldehyde + NADPH + H+ (R00746, EC 1.1.1.2). Catalysed by alcohol dehydrogenase (NADP+): H6H00_30190.
D-Glucose 1-phosphate <=> alpha-D-Glucose 6-phosphate (R00959, EC 5.4.2.2). Catalysed by phosphoglucomutase: H6H00_30085.

Modules complete in this genome
Glycolysis, core module involving three-carbon compounds (M00002)
Gluconeogenesis, oxaloacetate => fructose-6P (M00003)
Glycolysis (Embden-Meyerhof pathway), glucose => pyruvate (M00001)
Pyruvate oxidation, pyruvate => acetyl-CoA (M00307)
